Organism: Gimesia maris CA11, genome GCF_007747015.1 (Planctomycetota); 3 of 5 orthologous groups of one pathway present.

- XapA, Purine nucleoside phosphorylase (COG0005; EC 2.4.2.1): CA11_RS08265 (WP_154898131.1, 273 aa)
  (1) a purine D-ribonucleoside + phosphate = a purine nucleobase + alpha-D-ribose 1-phosphate. (2) a purine 2'-deoxy-D-ribonucleoside + phosphate = a purine nucleobase + 2-deoxy-alpha-D-ribose 1-phosphate
- Apt, Adenine/guanine phosphoribosyltransferases (COG0503; EC 2.4.2.7): CA11_RS02325 (WP_002647253.1, 177 aa)
  AMP + diphosphate = 5-phospho-alpha-D-ribose 1-diphosphate + adenine
- HptA, Hypoxanthine-guanine phosphoribosyltransferase (COG0634; EC 2.4.2.8): CA11_RS00025 (WP_002644929.1, 173 aa)
  IMP + diphosphate = hypoxanthine + 5-phospho-alpha-D-ribose 1-diphosphate
Not found in this genome: DeoD (COG0813), Hpt1 (COG2236)

Pathway or system: Purine salvage.
